One subsystem of phaeogem Fistulifera solaris, a genome-scale metabolic model of Fistulifera solaris: 8 reactions and 11 genes.

reaction | equation | compartment | EC | gene rule | PMID
inositol-pentakisphosphate 2-kinase | ATP + D-myo-inositol 1,3,4,5,6-pentakisphosphate → ADP + phytate + H+ | cytosol | - | (FisN_5Lh381 and FisN_5Hh381) or (FisN_30Lu046) | -
5-diphosphoinositol-1,2,3,4,6-pentakisphosphate synthase | phytate + ATP → 1D-myoinositol 5-diphosphate 1,2,3,4,6-pentakisphosphate + ADP | cytosol | - | (FisN_32Lh050 and FisN_32Hh050) or (FisN_21Lh174 and FisN_21Hh174) | -
inositol-hexakisphosphate/diphosphoinositol- pentakisphosphate 1-kinase | ATP + 1D-myoinositol 5-diphosphate 1,2,3,4,6-pentakisphosphate → ADP + 1D-myo-inositol 1,5-bis(diphosphate) 2,3,4,6-tetrakisphosphate | cytosol | - | (FisN_19Hh012 and FisN_19Lh012) or (FisN_10Hh049 and FisN_10Lh049) | -
inositol-hexakisphosphate/diphosphoinositol- pentakisphosphate 1-kinase | ATP + 1D-myoinositol 5-diphosphate 1,2,3,4,6-pentakisphosphate → ADP + 3,5-bisdiphosphoinositol-1D-myo-inositol 2,3,4,6-tetrakisphosphate | cytosol | - | (FisN_19Hh012 and FisN_19Lh012) or (FisN_10Hh049 and FisN_10Lh049) | -
RXN-10971 | ATP + phytate + H+ → ADP + 1D-myo-inositol 3-diphosphate 1,2,4,5,6-pentakisphosphate | cytosol | - | (FisN_32Lh050 and FisN_32Hh050) or (FisN_21Lh174 and FisN_21Hh174) | -
inositol-hexakisphosphate/diphosphoinositol- pentakisphosphate 1-kinase | 1D-myo-inositol 3-diphosphate 1,2,4,5,6-pentakisphosphate + ATP → 3,5-bisdiphosphoinositol-1D-myo-inositol 2,3,4,6-tetrakisphosphate + ADP + H+ | cytosol | - | (FisN_19Hh012 and FisN_19Lh012) or (FisN_10Hh049 and FisN_10Lh049) | -
inositol-hexakisphosphate/diphosphoinositol- pentakisphosphate 1-kinase | ATP + phytate → ADP + 1D-myo-inositol 1-diphosphate 2,3,4,5,6-pentakisphosphate | cytosol | - | (FisN_19Hh012 and FisN_19Lh012) or (FisN_10Hh049 and FisN_10Lh049) or (FisN_21Lh174 and FisN_21Hh174) | -
inositol-hexakisphosphate/diphosphoinositol- pentakisphosphate 1-kinase | 1D-myo-inositol 1-diphosphate 2,3,4,5,6-pentakisphosphate + ATP → 1D-myo-inositol 1,5-bis(diphosphate) 2,3,4,6-tetrakisphosphate + ADP | cytosol | - | (FisN_19Hh012 and FisN_19Lh012) or (FisN_32Lh050 and FisN_32Hh050) or (FisN_21Lh174 and FisN_21Hh174) or (FisN_10Hh049 and FisN_10Lh049) | -

Subsystem: inositol diphosphates biosynthesis